Organism: Coffea canephora
Source: MapMan bin assignment (PLAZA 5.0)

Genes assigned to this bin (1):
- Cc02_g04230

MapMan bin: Protein homeostasis > ubiquitin-proteasome system > ubiquitin-fold protein conjugation > ubiquitin conjugation (ubiquitylation) > ubiquitin-ligase E3 activities > RING-domain E3 ligase activities > RING-H2-class ligase activities > ubiquitin protein ligase (RIN)
Identifier: 19.2.2.1.4.3.3.5
Parent bin: Protein homeostasis > ubiquitin-proteasome system > ubiquitin-fold protein conjugation > ubiquitin conjugation (ubiquitylation) > ubiquitin-ligase E3 activities > RING-domain E3 ligase activities > RING-H2-class ligase activities
